Thiamine diphosphate biosynthesis in Jeotgalicoccus halotolerans

Class: Cofactor biosynthesis. Proteins placed by automatic annotation (unreviewed entries).

Sub-pathway: 4-methyl-5-(2-phosphoethyl)-thiazole from 5-(2-hydroxyethyl)-4-methylthiazole
Step 1 of 1: hydroxyethylthiazole kinase (EC 2.7.1.50). Genes: thiM (DFR63_1272, A0A3E0AWQ9)
  5-(2-hydroxyethyl)-4-methylthiazole + ATP = 4-methyl-5-(2-phosphooxyethyl)-thiazole + ADP + H(+) [RHEA:24212]

Sub-pathway: thiamine phosphate from 4-amino-2-methyl-5-diphosphomethylpyrimidine and 4-methyl-5-(2-phosphoethyl)-thiazole
Step 1 of 1: thiamine phosphate synthase (EC 2.5.1.3). Genes: thiE (DFR63_1271, A0A3E0AWS0)
  2-(2-carboxy-4-methylthiazol-5-yl)ethyl phosphate + 4-amino-2-methyl-5-(diphosphooxymethyl)pyrimidine + 2 H(+) = thiamine phosphate + CO2 + diphosphate [RHEA:47848]
  2-[(2R,5Z)-2-carboxy-4-methylthiazol-5(2H)-ylidene]ethyl phosphate + 4-amino-2-methyl-5-(diphosphooxymethyl)pyrimidine + 2 H(+) = thiamine phosphate + CO2 + diphosphate [RHEA:47844]
  4-methyl-5-(2-phosphooxyethyl)-thiazole + 4-amino-2-methyl-5-(diphosphooxymethyl)pyrimidine + H(+) = thiamine phosphate + diphosphate [RHEA:22328]

Not placed at a step:
Member: tRNA uracil 4-sulfurtransferase (EC 2.8.1.4). Genes: thiI (DFR63_0467, A0A3E0B2R9)
  [ThiI sulfur-carrier protein]-S-sulfanyl-L-cysteine + a uridine in tRNA + 2 reduced [2Fe-2S]-[ferredoxin] + ATP + H(+) = [ThiI sulfur-carrier protein]-L-cysteine + a 4-thiouridine in tRNA + 2 oxidized [2Fe-2S]-[ferredoxin] + AMP + diphosphate [RHEA:24176]
  [ThiS sulfur-carrier protein]-C-terminal Gly-Gly-AMP + S-sulfanyl-L-cysteinyl-[cysteine desulfurase] + AH2 = [ThiS sulfur-carrier protein]-C-terminal-Gly-aminoethanethioate + L-cysteinyl-[cysteine desulfurase] + A + AMP + 2 H(+) [RHEA:43340]
Member: thiazole synthase (EC 2.8.1.10). Genes: thiG (DFR63_1737, A0A3E0AUE6)
  [ThiS sulfur-carrier protein]-C-terminal-Gly-aminoethanethioate + 2-iminoacetate + 1-deoxy-D-xylulose 5-phosphate = [ThiS sulfur-carrier protein]-C-terminal Gly-Gly + 2-[(2R,5Z)-2-carboxy-4-methylthiazol-5(2H)-ylidene]ethyl phosphate + 2 H2O + H(+) [RHEA:26297]
Member: aminopyrimidine aminohydrolase (EC 3.5.99.2). Genes: DFR63_1377 (A0A3E0AX78)
  4-amino-5-aminomethyl-2-methylpyrimidine + H2O = 4-amino-5-hydroxymethyl-2-methylpyrimidine + NH4(+) [RHEA:31799]
  thiamine + H2O = 5-(2-hydroxyethyl)-4-methylthiazole + 4-amino-5-hydroxymethyl-2-methylpyrimidine + H(+) [RHEA:17509]
